Protein ubiquitination in Quiscalus mexicanus

Class: Protein modification. Proteins placed by automatic annotation (unreviewed entries).

Member: small monomeric GTPase (EC 3.6.5.2). Genes: Rab40c (QUIMEX_R10869, A0A7L2ETW7)
  GTP + H2O = GDP + phosphate + H(+) [RHEA:19669]
Other members. Genes: Klhl21 (QUIMEX_R08349, A0A7L2ETX0), Fbxo5 (QUIMEX_R05978, A0A7L2EU04), Socs4 (QUIMEX_R10844, A0A7L2EUB5), Dtx4 (QUIMEX_R01794, A0A7L2EUG4), Cbll1 (QUIMEX_R00687, A0A7L2EUK4), Siah2 (QUIMEX_R09409, A0A7L2EVR2), Cul4b (QUIMEX_R04615, A0A7L2EW42), Trip12 (QUIMEX_R08501, A0A7L2EXB9), Fbxo43 (QUIMEX_R01318, A0A7L2EY64), Rnf138 (QUIMEX_R06250, A0A7L2EY91), Socs3 (QUIMEX_R01319, A0A7L2EZ37), Rnf2 (QUIMEX_R03314, A0A7L2EZZ3), Fbxo31 (QUIMEX_R01764, A0A7L2F046), Znrf3 (QUIMEX_R04600, A0A7L2F1D7), Asb6 (QUIMEX_R12680, A0A7L2F1E6), Asb14 (QUIMEX_R10087, A0A7L2F1W3), Siah3 (QUIMEX_R06317, A0A7L2F1X5), Rnf182_0 (QUIMEX_R01754, A0A7L2F1Y0), Wsb2 (QUIMEX_R03593, A0A7L2F255), Cul3 (QUIMEX_R04569, A0A7L2F2B4), Traf6 (QUIMEX_R09188, A0A7L2F2D4), Sh3rf1 (QUIMEX_R09280, A0A7L2F2K9), Klhl15 (QUIMEX_R01259, A0A7L2F2T7), Cul1 (QUIMEX_R01100, A0A7L2F3B3), Prpf19 (QUIMEX_R11281, A0A7L2F3D0), Neurl2 (QUIMEX_R01136, A0A7L2F5Z6), Socs1_1 (QUIMEX_R00356, A0A7L2F610), Cul4a (QUIMEX_R10464, A0A7L2F639), Ube4a (QUIMEX_R06913, A0A7L2F664), Dtx3l_0 (QUIMEX_R03465, A0A7L2F665), Nedd4 (QUIMEX_R04715, A0A7L2F6T7), Spsb4 (QUIMEX_R05020, A0A7L2F739), Mkrn1 (QUIMEX_R07608, A0A7L2F7P4), Rnf152 (QUIMEX_R02659, A0A7L2F7T8), Rnf146 (QUIMEX_R01076, A0A7L2F870), Spsb3 (QUIMEX_R09864, A0A7L2F879), Socs7 (QUIMEX_R04266, A0A7L2F8A6), Asb4 (QUIMEX_R12661, A0A7L2F9B1), Cblb (QUIMEX_R08103, A0A7L2F9G0), Dtx2 (QUIMEX_R04550, A0A7L2F9Z5), March11 (QUIMEX_R01601, A0A7L2FAJ5), Asb2 (QUIMEX_R09569, A0A7L2FAK3), Asb10 (QUIMEX_R07139, A0A7L2FAK7), Klhl36 (QUIMEX_R09203, A0A7L2FB38), Wsb1 (QUIMEX_R06597, A0A7L2FC02), Uba6 (QUIMEX_R03960, A0A7L2FC06), Cish (QUIMEX_R08562, A0A7L2FC22), Siah1 (QUIMEX_R12293, A0A7L2FC29), Ube4b (QUIMEX_R07003, A0A7L2FC45), Ubr2 (QUIMEX_R11057, A0A7L2FC79), Asb7 (QUIMEX_R00612, A0A7L2FCB1), Anapc16 (QUIMEX_R03945, A0A7L2FCI8), Kctd21 (QUIMEX_R07660, A0A7L2FCP1), Ubr1 (QUIMEX_R04158, A0A7L2FD43), Rnf185 (QUIMEX_R12823, A0A7L2FFC4), Asb11 (QUIMEX_R10158, A0A7L2FG41), Ddb1 (QUIMEX_R07323, A0A7L2FGX2), Rad18 (QUIMEX_R06240, A0A7L2FHJ0), Klhl3 (QUIMEX_R10496, A0A7L2FI02), Hectd1 (QUIMEX_R12999, A0A7L2FIU9), Anapc2 (QUIMEX_R06393, A0A7L2FJP8), Ltn1_0 (QUIMEX_R03248, A0A7L2FJY5), Dtx3l_1 (QUIMEX_R05184, A0A7L2FKF4), Mib1 (QUIMEX_R07917, A0A7L2FKU9), Klhl22 (QUIMEX_R05378, A0A7L2FLA5), Ltn1_1 (QUIMEX_R03249, A0A7L2FLC7), Ifi35_1 (QUIMEX_R14560, A0A7L2FLU1), Rnf43 (QUIMEX_R06904, A0A7L2FMG4), Fbxo32 (QUIMEX_R07478, A0A7L2FMT5), Spsb1 (QUIMEX_R07653, A0A7L2FMW6), Tiparp (QUIMEX_R01639, A0A7L2FP35), Smurf1 (QUIMEX_R08807, A0A7L2FPG8), Klhl25 (QUIMEX_R03232, A0A7L2FPK5), Rnf166 (QUIMEX_R01751, A0A7L2FPW1), Uhrf1 (QUIMEX_R13681, A0A7L2FQZ8), Socs6 (QUIMEX_R02423, A0A7L2FRC3), Mylip (QUIMEX_R02529, A0A7L2FTQ7), Dcaf13 (QUIMEX_R14042, A0A7L2FTW2), Rnf114 (QUIMEX_R08456, A0A7L2FUR9), Asb3 (QUIMEX_R04083, A0A7L2FUW0), March4 (QUIMEX_R05104, A0A7L2FV12), Nedd4l (QUIMEX_R02052, A0A7L2FV49), Socs5 (QUIMEX_R03700, A0A7L2FVK5), Rnf182_1 (QUIMEX_R09761, A0A7L2FVS3), Fbxo25 (QUIMEX_R06495, A0A7L2FVV4)
